Proline biosynthesis in Chloroflexus aggregans DSM 9485

Genome GCF_000021945.1 (Chloroflexota); 4 of 4 orthologous groups present.

- ProB, Glutamate 5-kinase (COG0263; EC 2.7.2.11): CAGG_RS11300 (WP_015941010.1, 370 aa)
- ProA, Gamma-glutamyl phosphate reductase (COG0014; EC 1.2.1.41): CAGG_RS16655 (WP_015942041.1, 422 aa)
- ProC, Pyrroline-5-carboxylate reductase (COG0345; EC 1.5.1.2): CAGG_RS14705 (WP_015941663.1, 272 aa)
- OCDMu, Ornithine cyclodeaminase (COG2423; EC 4.3.1.12): CAGG_RS05495 (WP_012616385.1, 328 aa)
